Pathway: Phosphotransferase system (PTS) - Globicatella sanguinis
KEGG pathway gsg02060
Organism: Globicatella sanguinis (Prokaryotes > Bacteria > Bacilli > Globicatella)
Genes are placed on KEGG's reference pathway by orthology. The organism may not use every step.
Only part of this genome's gene assignments is listed here.
Class: Environmental Information Processing > Membrane transport

The phosphoenolpyruvate (PEP)-dependent phosphotransferase system (PTS) is a major mechanism used by bacteria for uptake of carbohydrates, particularly hexoses, hexitols, and disaccharides, where the source of energy is from PEP. The PTS consists of two general components, enzyme I (EI) and histidine phosphocarrier protein (HPr), and of membrane-bound sugar specific permeases (enzymes II). Each enzyme II (EII) complex consists of one or two hydrophobic integral membrane domains (domains C and D) and two hydrophilic domains (domains A and B). EII complexes may exist as distinct proteins or as a single multidomain protein. The PTS catalyzes the uptake of carbohydrates and their conversion into their respective phosphoesters during transport. There are four successive phosphoryl transfers in the PTS. Initial autophosphorylation of EI, using PEP as a substrate, is followed by transfer of the phosphoryl group from EI to HPr. EIIA catalyzes the self-phosphoryl transfer from HPr after which the phosphoryl group is transferred to histidine or cysteine residues of EIIB. The sugar is transported through the membrane-bound EIIC and is phosphorylated by the appropriate sugar-specific EIIB.

Interactions and regulation (reference wiring, genes placed by orthology)
- Key: -> activation, -| inhibition, => induced expression, =| repressed expression, --- binding, -+- dissociation, ..> indirect effect, -/- lost interaction, ... state change.
- D-Glucose is linked to CYJ72_002465 [crr] (relation type not given)
- CYJ72_002465 [crr] is linked to D-Glucose 6-phosphate (relation type not given)
- D-Mannose is linked to CYJ72_003035 [manZ] (relation type not given)
- CYJ72_003035 [manZ] is linked to D-Mannose 6-phosphate (relation type not given)
- pfkB is linked to beta-D-Fructose 1,6-bisphosphate (relation type not given)
- N-Acetyl-D-glucosamine is linked to nagE (relation type not given)
- nagE is linked to N-Acetyl-D-glucosamine 6-phosphate (relation type not given)
- Maltose/D-Glucose is linked to CYJ72_002465 [crr] (relation type not given)
- CYJ72_002465 [crr] is linked to Maltose 6'-phosphate/D-Glucose 6-phosphate (relation type not given)
- D-Glucose/D-Glucoside is linked to CYJ72_000505 [ptsG] (relation type not given)
- CYJ72_000505 [ptsG] is linked to D-Glucose 6-phosphate (relation type not given)
- Arbutin/Salicin/Cellobiose is linked to CYJ72_002465 [crr] (relation type not given)
- CYJ72_002465 [crr] is linked to Arbutin 6-phosphate/Salicin 6-phosphate/6-Phospho-beta-D-glucosyl-(1,4)-D-glucose (relation type not given)
- N-Acetyl-D-galactosamine is linked to the complex of agaV + CYJ72_009920 [agaE] + CYJ72_009915 [agaW] + CYJ72_009900 [agaF] (relation type not given)
- The complex of agaV + CYJ72_009920 [agaE] + CYJ72_009915 [agaW] + CYJ72_009900 [agaF] is linked to N-Acetyl-D-galactosamine 6-phosphate (relation type not given)
- D-Galactosamine is linked to CYJ72_009900 [agaF] (relation type not given)
- CYJ72_009900 [agaF] is linked to D-Galactosamine 6-phosphate (relation type not given)
- alpha,alpha-Trehalose is linked to the complex of treP + CYJ72_002465 [crr] (relation type not given)
- The complex of treP + CYJ72_002465 [crr] is linked to alpha,alpha'-Trehalose 6-phosphate (relation type not given)
- N-Acetylmuramate is linked to CYJ72_002465 [crr] (relation type not given)
- CYJ72_002465 [crr] is linked to N-Acetylmuramic acid 6-phosphate (relation type not given)
- Galactitol is linked to the complex of CYJ72_007780 [gatB] + CYJ72_007775 [gatC] + CYJ72_007770 [gatA] (relation type not given)
- The complex of CYJ72_007780 [gatB] + CYJ72_007775 [gatC] + CYJ72_007770 [gatA] is linked to Galactitol 1-phosphate (relation type not given)
- Ascorbate is linked to CYJ72_000810 [ulaB] (relation type not given)
- CYJ72_000810 [ulaB] is linked to L-Ascorbate 6-phosphate (relation type not given)
- Cellobiose/Chitobiose is linked to CYJ72_004245 [celB]/CYJ72_010390 [celB] (relation type not given)
- CYJ72_004245 [celB]/CYJ72_010390 [celB] is linked to N,N'-Diacetylchitobiose 6'-phosphate/6-Phospho-beta-D-glucosyl-(1,4)-D-glucose (relation type not given)

Genes
- pfkB (CYJ72_005030): 1-phosphofructokinase [K00882; EC 2.7.1.56]
- CYJ72_009900: PTS sugar transporter subunit IIA [K02744; EC 2.7.1.-]
- agaV (CYJ72_009910): PTS N-acetylgalactosamine transporter subunit IIB [K02745; EC 2.7.1.-]
- CYJ72_009915: PTS sugar transporter subunit IIC [K02746]
- CYJ72_009920: PTS system mannose/fructose/sorbose family transporter subunit IID [K02747]
- CYJ72_004245: PTS sugar transporter subunit IIC [K02761]
- CYJ72_010390: PTS transporter subunit EIIC [K02761]
- CYJ72_002895: fructose PTS transporter subunit IIA [K02768; EC 2.7.1.202]
- CYJ72_002900: PTS fructose transporter subunit IIBC [K02770; EC 2.7.1.202]
- CYJ72_007770: PTS sugar transporter subunit IIA [K02773; EC 2.7.1.200]
- CYJ72_007780: PTS sugar transporter subunit IIB [K02774; EC 2.7.1.200]
- CYJ72_007775: PTS transporter subunit IIC [K02775]
- CYJ72_002465: sugar PTS system EIIA component [K02777; EC 2.7.1.-]
- CYJ72_003035: PTS system mannose/fructose/sorbose family transporter subunit IID [K02796]
- nagE (CYJ72_005870): N-acetylglucosamine PTS system EIICBA or EIICB component [K02804; EC 2.7.1.193]
- treP (CYJ72_005740): trehalose PTS system EIIBC or EIIBCA component [K02819; EC 2.7.1.201]
- CYJ72_000810: PTS sugar transporter subunit IIB [K02822; EC 2.7.1.194]
- ptsP (CYJ72_004460): phosphoenolpyruvate-protein phosphotransferase (PTS system enzyme I) [K08483; EC 2.7.3.9]
- CYJ72_000505: glucose PTS system EIICBA or EIICB component [K20118; EC 2.7.1.199]
